Organism: Bacteroides intestinalis
Category: Metabolite Pathway / Metabolic
Propagated by homology from SMP0001017

Summary
Phospholipids are membrane components in E. coli. The major phospholipids of E. coli are phosphatidylethanolamine, phosphatidylglycerol, and cardiolipin. All phospholipids contain sn-glycerol-3-phosphate esterified with fatty acids at the sn-1 and sn-2 positions. The reaction starts from a glycerone phosphate (dihydroxyacetone phosphate) produced in glycolysis. The glycerone phosphate is transformed into an sn-glycerol 3-phosphate (glycerol 3 phosphate) by NADPH-driven glycerol-3-phosphate dehydrogenase. sn-Glycerol 3-phosphate is transformed to a 1-acyl-sn-glycerol 3-phosphate (lysophosphatidic acid). This can be achieved by an sn-glycerol-3-phosphate acyltransferase that interacts either with a long-chain acyl-CoA or with an acyl-[acp]. The 1-acyl-sn-glycerol 3-phosphate is transformed into a 1,2-diacyl-sn-glycerol 3-phosphate (phosphatidic acid) through a 1-acylglycerol-3-phosphate O-acyltransferase. This compound is then converted into a CPD-diacylglycerol through a CTP phosphatidate cytididyltransferase. CPD-diacylglycerol can be transformed either into an L-1-phosphatidylserine or an L-1-phosphatidylglycerol-phosphate through a phosphatidylserine synthase or a phosphatidylglycerophosphate synthase, respectively. The L-1-phosphatidylserine transforms into L-1-phosphatidylethanolamine through a phosphatidylserine decarboxylase. On the other hand, L-1-phosphatidylglycerol-phosphate gets transformed into an L-1-phosphatidyl-glycerol through a phosphatidylglycerophosphatase. These 2 products combine to produce a cardiolipin and an ethanolamine. The L-1 phosphatidyl-glycerol can also interact with cardiolipin synthase resulting in a glycerol and a cardiolipin.

Reactions among these elements
1. a CDP-diacylglycerol  + an L-1-phosphatidyl-glycerol  => a Cardiolipin + Cytidine monophosphate; enzyme: Cardiolipin synthase
2. an L-1-phosphatidyl-glycerol  => a Cardiolipin + Glycerol; enzyme: cardiolipin synthase

Proteins
Glycerol-3-phosphate dehydrogenase; 1-acyl-sn-glycerol-3-phosphate acyltransferase; Phosphatidate cytidylyltransferase; Cardiolipin synthase; Undecaprenyl-diphosphatase; Phosphatidylglycerophosphatase A; Pyruvate dehydrogenase

Genes in the diagram
BACINT_00274, HMPREF2531_04057, BACINT_02879, DWZ95_05445, cls, BILFYP9_01549, bcrC, DWW10_10685, clsA, BACINT_04567, EAJ06_22165

Compounds and other labels in the diagram
a cardiolipin; a CDP-diacylglycerol; acyl-[acp] ; a holo-[acyl-carrier protein]; an L-1-phosphatidyl-glycerol; an L-1-Phosphatidylethanolamine; an L-1-phosphatidylglycerol-phosphate; an L-1-phosphatidylserine; Carbon dioxide; Coenzyme A; Cytidine monophosphate; Cytidine triphosphate; Dihydroxyacetone phosphate; Ethanolamine; Glycerol; Glycerol 3-phosphate; Hydrogen Ion; L-Serine; long-chain fatty acyl-CoA; Lysophosphatidic acid; NADP; NADPH; Phosphate; Phosphatidic Acid; Pyrophosphate; Water

Pathway: Phospholipid Biosynthesis (SMP0452594)